Lipid metabolism > glycerolipid biosynthesis > triacylglycerol > phospholipid:diacylglycerol acyltransferase activities > phospholipid:diacylglycerol acyltransferase (PDAT)
Carpinus fangiana, MapMan bin assignment (PLAZA 5.0)

Identifier: 5.2.3.2.1
Parent bin: Lipid metabolism > glycerolipid biosynthesis > triacylglycerol > phospholipid:diacylglycerol acyltransferase activities

Genes assigned to this bin (4):
- Cfa024946
- Cfa003033
- Cfa003545
- Cfa010103
